heme a biosynthesis

Organism: Zea mays Tzi8
Source: MaizeGDB_E2P2_Tzi8 E2P2 pathway table (computationally predicted pathway/genome database)

Identifier: PWY-7856
Pathway class: Heme Biosynthesis
Linked pathways: protoheme -> heme b biosynthesis II (oxygen-independent) -> heme b biosynthesis I (aerobic)
Evidence in the reference record: experimental

Reactions in order:
1. protoheme + (2E,6E)-farnesyl diphosphate + H2O => ferroheme o + diphosphate (EC 2.5.1.141; HEMEOSYN-RXN)
   enzyme: heme o synthase, encoded by Zm00042ab005970, Zm00042ab231110, Zm00042ab420780
2. ferroheme o + H2O + an oxidized electron carrier => ferroheme i + a reduced two electron carrier (RXN-18428)
   no enzyme is linked to this step in the database
3. ferroheme i + H2O + an oxidized electron carrier => hydroxyferroheme i + a reduced two electron carrier (RXN-18430)
   no enzyme is linked to this step in the database
4. hydroxyferroheme i => ferroheme a + H2O (RXN-18431; spontaneous)

Genes (3): Zm00042ab005970, Zm00042ab231110, Zm00042ab420780
